2815358.3 (emmamglass/ProbioticsAndWomensHealth): Ascorbate and aldarate metabolism
Organism: Leclercia pneumoniae
10 reactions and 14 genes.
The model file names no subsystems; reactions are grouped by the subsystem or pathway that their identifiers have in BiGG, VMH, KEGG or MetaCyc, so a group may be only a fragment of its pathway.
The model names genes by KEGG entries, such as elg:BH714_17530. These are probably homologs, not this organism's own genes.

- Glucurone + 2 H2O + NAD <-> NADH + 3 H+ + D-Glucarate in the cytosol. D-Glucuronolactone:NAD+ oxidoreductase (EC 1.2.1.3), encoded by elg:BH714_17530.
- D-Glucarate <-> 5-Dehydro-4-deoxy-D-glucarate + H2O in the cytosol. D-Glucarate hydro-lyase (EC 4.2.1.40), encoded by ebg:FAI37_11245 or tau:Tola_2582.
- 5-Dehydro-4-deoxy-D-glucarate <-> Pyruvate + Tartronate semialdehyde in the cytosol. 5-Dehydro-4-deoxy-D-glucarate tartronate-semialdehyde-lyase (EC 4.1.2.20), encoded by lei:C2U54_01770.
- Pyruvate + Tartronate semialdehyde <-> 2-Dehydro-3-deoxy-D-glucarate in the cytosol. rxn02346 (EC 4.1.2.20), encoded by lei:C2U54_01770.
- D-Glucarate <-> 2-Dehydro-3-deoxy-D-glucarate + H2O in the cytosol. D-glucarate hydro-lyase (EC 4.2.1.40), encoded by ebg:FAI37_11245 or tau:Tola_2582.
- L-Ascorbate + Protein N-pros-phosphohistidine <-> L-Ascorbate 6-phosphate + Protein histidine in the cytosol. rxn07486 (EC 2.7.1.69), encoded by ecln:ECNIH4_07110 or laz:A8A57_14795 or sda:GGS_0236 or lew:DAI21_11845.
- H2O + L-Ascorbate 6-phosphate <-> 3-keto-L-gulonate-6-phosphate in the cytosol. L-ascorbate 6-phosphate lactonase (EC 3.1.1.-), encoded by plh:VT85_18200 or aar:Acear_0951.
- D-Mucic acid -> H2O + 5-Dehydro-4-deoxy-D-glucarate in the cytosol. D-galactarate hydro-lyase (EC 4.2.1.42), encoded by ler:GNG29_20065.
- L-Gulonolactone + H2O <-> Gulonate + H+ in the cytosol. L-Gulono-1,4-lactone lactonohydrolase (EC 3.1.1.17, 3.1.1.25), encoded by mut:GVT53_12970 or psl:Psta_4204.
- L-Arabinono-1,4-lactone + H2O <-> L-Arabinonate + H+ in the cytosol. L-Arabinono-1,4-lactone lactonohydrolase (EC 3.1.1.15), encoded by lch:Lcho_3534.

Genes: ebg:FAI37_11245, tau:Tola_2582, elg:BH714_17530, ecln:ECNIH4_07110, laz:A8A57_14795, sda:GGS_0236, lew:DAI21_11845, ler:GNG29_20065, mut:GVT53_12970, psl:Psta_4204, lch:Lcho_3534, plh:VT85_18200, aar:Acear_0951, lei:C2U54_01770